D-alanine biosynthesis in Pandoraea aquatica

Class: Amino-acid biosynthesis. Proteins placed by automatic annotation (unreviewed entries).

Sub-pathway: D-alanine from L-alanine
Step 1 of 1: alanine racemase (EC 5.1.1.1). Genes: dadX (PAQ31011_04492, A0A5E4YFE3)
  L-alanine = D-alanine [RHEA:20249]
